Riboflavin metabolism - Corynebacterium pseudogenitalium
KEGG pathway cpsl00740
Organism: Corynebacterium pseudogenitalium (Prokaryotes > Bacteria > Actinomycetota > Corynebacterium)
Genes are placed on KEGG's reference pathway by orthology. The organism may not use every step.
Only part of this genome's gene assignments is listed here.
Class: Metabolism > Metabolism of cofactors and vitamins

Reactions:
  2,5-Diamino-6-(5-phospho-D-ribosylamino)pyrimidin-4(3H)-one => 5-Amino-6-(5'-phosphoribosylamino)uracil. 2,5-Diamino-6-(5-phospho-D-ribosylamino)pyrimidin-4(3H)-one + H2O <=> 5-Amino-6-(5'-phosphoribosylamino)uracil + Ammonia (R03459, EC 3.5.4.26). Catalysed by diaminohydroxyphosphoribosylaminopyrimidine deaminase / 5-amino-6-(5-phosphoribosylamino)uracil reductase: ribD (KBP54_06165).
  5-Amino-6-(5'-phosphoribosylamino)uracil => 5-Amino-6-(5'-phospho-D-ribitylamino)uracil. 5-Amino-6-(5'-phospho-D-ribitylamino)uracil + NADP+ <=> 5-Amino-6-(5'-phosphoribosylamino)uracil + NADPH + H+ (R03458, EC 1.1.1.193). Catalysed by diaminohydroxyphosphoribosylaminopyrimidine deaminase / 5-amino-6-(5-phosphoribosylamino)uracil reductase: ribD.
  5-Amino-6-(1-D-ribitylamino)uracil + L-3,4-Dihydroxybutan-2-one 4-phosphate => 6,7-Dimethyl-8-(D-ribityl)lumazine. 5-Amino-6-(1-D-ribitylamino)uracil + L-3,4-Dihydroxybutan-2-one 4-phosphate <=> 6,7-Dimethyl-8-(D-ribityl)lumazine + 2 H2O + Orthophosphate (R04457, EC 2.5.1.78). Catalysed by 6,7-dimethyl-8-ribityllumazine synthase: ribH (KBP54_06150).
  Riboflavin => FMN. ATP + Riboflavin <=> ADP + FMN (R00549, EC 2.7.1.26). Catalysed by riboflavin kinase / FMN adenylyltransferase: KBP54_06850.
  FMN => FAD. ATP + FMN <=> Diphosphate + FAD (R00161, EC 2.7.7.2). Catalysed by riboflavin kinase / FMN adenylyltransferase: KBP54_06850.
